MapMan bin: Cytoskeleton organisation > microtubular network > microtubule Tubulin heterodimer formation > gamma-Tubulin Ring Complex (gamma-TuRC) > gamma tubulin component TUG1
Species: Sorghum bicolor
Database: MapMan bin assignment (PLAZA 5.0)
Identifier: 20.1.2.1.1
Parent bin: Cytoskeleton organisation > microtubular network > microtubule Tubulin heterodimer formation > gamma-Tubulin Ring Complex (gamma-TuRC)

Genes assigned to this bin (1):
- LOC8071186 (tubulin gamma-2 chain)
